# LOC106343768 targets

Organism: Brassica oleracea
Source: PlantRegMap
Method: promoter motif matches that lie in conserved elements or pass the FunTFBS conservation filter

Targets with a functional binding site (FunTFBS) (57):
LOC106294083, LOC106295619, LOC106296217, LOC106296480, LOC106302498, LOC106302919, LOC106302957, LOC106306178, LOC106306591, LOC106306743, LOC106307489, LOC106308756, LOC106309027, LOC106309450, LOC106309455, LOC106310928, LOC106311667, LOC106312713, LOC106312728, LOC106314600, LOC106314699, LOC106315470, LOC106316673, LOC106316982, LOC106317832,
LOC106318062, LOC106319321, LOC106319422, LOC106319524, LOC106320811, LOC106322691, LOC106322839, LOC106322997, LOC106323572, LOC106325244, LOC106325914, LOC106326299, LOC106327576, LOC106327796, LOC106329491, LOC106332148, LOC106332699, LOC106333061, LOC106334476, LOC106334961, LOC106335210, LOC106335674, LOC106337564, LOC106338852, LOC106339226,
LOC106339986, LOC106340231, LOC106341600, LOC106342827, LOC106342986, LOC106344821, TRNAG-UCC

Targets with a motif in a conserved element (254):
LOC106292336, LOC106292341, LOC106293774, LOC106293808, LOC106294389, LOC106294837, LOC106295211, LOC106295294, LOC106295323, LOC106296824, LOC106297603, LOC106297901, LOC106297908, LOC106297924, LOC106297956, LOC106298217, LOC106298330, LOC106298406, LOC106298523, LOC106298525, LOC106298826, LOC106298839, LOC106299034, LOC106299946, LOC106300041,
LOC106300631, LOC106300810, LOC106300919, LOC106300963, LOC106301111, LOC106301116, LOC106301283, LOC106301313, LOC106301473, LOC106301599, LOC106301901, LOC106302530, LOC106303268, LOC106303851, LOC106304192, LOC106304295, LOC106304499, LOC106304582, LOC106304605, LOC106305194, LOC106305336, LOC106305480, LOC106305637, LOC106305990, LOC106306017,
LOC106306121, LOC106306191, LOC106306217, LOC106306504, LOC106307043, LOC106307129, LOC106307203, LOC106307429, LOC106307551, LOC106307789, LOC106307877, LOC106307878, LOC106308171, LOC106308374, LOC106309686, LOC106309808, LOC106309989, LOC106310028, LOC106310241, LOC106310421, LOC106310536, LOC106310667, LOC106310676, LOC106310787, LOC106310807,
LOC106311188, LOC106311550, LOC106311729, LOC106311853, LOC106311937, LOC106312018, LOC106312097, LOC106312127, LOC106312222, LOC106312244, LOC106312302, LOC106312406, LOC106312515, LOC106312596, LOC106312604, LOC106312759, LOC106313391, LOC106313392, LOC106313469, LOC106313487, LOC106313563, LOC106313821, LOC106313849, LOC106314072, LOC106314111,
LOC106314192, LOC106314205, LOC106314490, LOC106314557, LOC106314686, LOC106315366, LOC106315566, LOC106315647, LOC106315731, LOC106316387, LOC106317320, LOC106317467, LOC106317668, LOC106317812, LOC106317907, LOC106318022, LOC106318698, LOC106318771, LOC106318780, LOC106318924, LOC106318973, LOC106319053, LOC106319406, LOC106319408, LOC106319492,
LOC106319759, LOC106321027, LOC106322899, LOC106322905, LOC106322979, LOC106323055, LOC106323304, LOC106323366, LOC106323549, LOC106323659, LOC106324256, LOC106324542, LOC106324870, LOC106325285, LOC106325321, LOC106325402, LOC106325407, LOC106325435, LOC106325466, LOC106325542, LOC106325568, LOC106325872, LOC106326091, LOC106326112, LOC106326356,
LOC106326360, LOC106326388, LOC106326443, LOC106326454, LOC106326969, LOC106327127, LOC106327143, LOC106327167, LOC106327294, LOC106327302, LOC106327474, LOC106327648, LOC106328014, LOC106328641, LOC106329141, LOC106329288, LOC106329363, LOC106329468, LOC106329470, LOC106329854, LOC106329855, LOC106330623, LOC106331114, LOC106331132, LOC106331262,
LOC106331269, LOC106331307, LOC106331496, LOC106331530, LOC106331755, LOC106331780, LOC106332027, LOC106332177, LOC106332578, LOC106332796, LOC106333022, LOC106333174, LOC106333244, LOC106333662, LOC106333761, LOC106333779, LOC106333976, LOC106334083, LOC106334101, LOC106334261, LOC106334347, LOC106334493, LOC106334652, LOC106334774, LOC106334846,
LOC106334863, LOC106335389, LOC106335562, LOC106335693, LOC106335699, LOC106335742, LOC106335973, LOC106336302, LOC106336555, LOC106337016, LOC106337017, LOC106337141, LOC106337273, LOC106337428, LOC106337775, LOC106337881, LOC106338564, LOC106338995, LOC106339058, LOC106339105, LOC106339220, LOC106339264, LOC106339496, LOC106339861, LOC106340401,
LOC106340647, LOC106340769, LOC106340924, LOC106341911, LOC106341937, LOC106342121, LOC106342347, LOC106342497, LOC106342527, LOC106342852, LOC106342974, LOC106342987, LOC106343055, LOC106343097, LOC106343286, LOC106343299, LOC106343666, LOC106343709, LOC106343717, LOC106343903, LOC106343993, LOC106344279, LOC106344285, LOC106344551, LOC106344982,
nad3, TRNAA-AGC, TRNAF-GAA, TRNAP-UGG

Product: WRKY transcription factor 18-like
